Coenzyme A biosynthesis in Pseudazoarcus pumilus

Class: Cofactor biosynthesis. Proteins placed by automatic annotation (unreviewed entries).

Sub-pathway: CoA from (R)-pantothenate
Step 1 of 5: pantothenate kinase (EC 2.7.1.33). Genes: coaX (C0099_04710, A0A2I6S4W9)
  (R)-pantothenate + ATP = (R)-4'-phosphopantothenate + ADP + H(+) [RHEA:16373]
Step 3 of 5: phosphopantothenoylcysteine decarboxylase (EC 4.1.1.36); phosphopantothenate--cysteine ligase (CTP) (EC 6.3.2.5). Genes: coaBC (C0099_11320, A0A2I6S868)
  N-[(R)-4-phosphopantothenoyl]-L-cysteine + H(+) = (R)-4'-phosphopantetheine + CO2 [RHEA:16793]
  (R)-4'-phosphopantothenate + L-cysteine + CTP = N-[(R)-4-phosphopantothenoyl]-L-cysteine + CMP + diphosphate + H(+) [RHEA:19397]
Step 4 of 5: pantetheine-phosphate adenylyltransferase (EC 2.7.7.3). Genes: coaD (C0099_04830, A0A2I6S4Z8)
  (R)-4'-phosphopantetheine + ATP + H(+) = 3'-dephospho-CoA + diphosphate [RHEA:19801]
Step 5 of 5: dephospho-CoA kinase (EC 2.7.1.24). Genes: coaE (C0099_04700, A0A2I6S4X8)
  3'-dephospho-CoA + ATP = ADP + CoA + H(+) [RHEA:18245]
